D-gluconate degradation in Theropithecus gelada

Class: Carbohydrate acid metabolism. Proteins placed by automatic annotation (unreviewed entries).

Member: gluconokinase (EC 2.7.1.12). Genes: IDNK (A0A8D2GIR8)
  D-gluconate + ATP = 6-phospho-D-gluconate + ADP + H(+) [RHEA:19433]
